# Glycolysis / Gluconeogenesis - Janibacter terrae
KEGG pathway jtr00010
Organism: Janibacter terrae (Prokaryotes > Bacteria > Actinomycetota > Janibacter)
Derived from the reference map by orthology, which does not show that the pathway is active here.
Only part of this genome's gene assignments is listed here.
Class: Metabolism > Carbohydrate metabolism

Gluconeogenesis, oxaloacetate => fructose-6P (module M00003, complete in this genome)
1) Oxaloacetate => Phosphoenolpyruvate. Reaction R00431 or R00726 or R00341.
2) Phosphoenolpyruvate <=> 2-Phospho-D-glycerate. 2-Phospho-D-glycerate <=> Phosphoenolpyruvate + H2O (R00658, EC 4.2.1.11). Catalysed by enolase 1/2/3: eno (V3C34_15885).
3) 2-Phospho-D-glycerate <=> 3-Phospho-D-glycerate (R01518, EC 5.4.2.11). Catalysed by 2,3-bisphosphoglycerate-dependent phosphoglycerate mutase: V3C34_04050.
4) 3-Phospho-D-glycerate <=> 3-Phospho-D-glyceroyl phosphate. Reaction R01512.
5) 3-Phospho-D-glyceroyl phosphate <=> D-Glyceraldehyde 3-phosphate. Reaction R01061 or R01063.
6) D-Glyceraldehyde 3-phosphate <=> Glycerone phosphate (R01015, EC 5.3.1.1). Catalysed by triosephosphate isomerase (TIM): tpiA (V3C34_11395).
7) Glycerone phosphate + D-Glyceraldehyde 3-phosphate <=> D-Fructose 1,6-bisphosphate. D-Fructose 1,6-bisphosphate <=> Glycerone phosphate + D-Glyceraldehyde 3-phosphate (R01068, EC 4.1.2.13). Catalysed by fructose-bisphosphate aldolase, class II: fbaA (V3C34_03625).
8) D-Fructose 1,6-bisphosphate => D-Fructose 6-phosphate. D-Fructose 1,6-bisphosphate + H2O <=> D-Fructose 6-phosphate + Orthophosphate (R00762, EC 3.1.3.11). Catalysed by fructose-1,6-bisphosphatase II: glpX (V3C34_05970).

Pyruvate oxidation, pyruvate => acetyl-CoA (module M00307, complete in this genome)
1) Pyruvate + Thiamin diphosphate => 2-(alpha-Hydroxyethyl)thiamine diphosphate. Pyruvate + Thiamin diphosphate <=> 2-(alpha-Hydroxyethyl)thiamine diphosphate + CO2 (R00014, EC 1.2.4.1). Catalysed by pyruvate dehydrogenase E1 component: aceE (V3C34_12660).
2) 2-(alpha-Hydroxyethyl)thiamine diphosphate + Enzyme N6-(lipoyl)lysine <=> [Dihydrolipoyllysine-residue acetyltransferase] S-acetyldihydrolipoyllysine + Thiamin diphosphate (R03270, EC 1.2.4.1). Catalysed by pyruvate dehydrogenase E1 component: aceE.
3) [Dihydrolipoyllysine-residue acetyltransferase] S-acetyldihydrolipoyllysine <=> Acetyl-CoA + Enzyme N6-(dihydrolipoyl)lysine. Acetyl-CoA + Enzyme N6-(dihydrolipoyl)lysine <=> CoA + [Dihydrolipoyllysine-residue acetyltransferase] S-acetyldihydrolipoyllysine (R02569, EC 2.3.1.12). Catalysed by pyruvate dehydrogenase E2 component (dihydrolipoyllysine-residue acetyltransferase): sucB (V3C34_09490).
* Alternative to steps 1-3: Pyruvate => Acetyl-CoA. Pyruvate + CoA + NAD+ <=> Acetyl-CoA + CO2 + NADH + H+ (R00209, EC 1.2.1.104). Catalysed by pyruvate dehydrogenase E1 component: aceE; dihydrolipoyl dehydrogenase: lpdA (V3C34_09500), lpdA (V3C34_13430); pyruvate dehydrogenase E2 component (dihydrolipoyllysine-residue acetyltransferase): sucB. Alternatively: 2 Reduced ferredoxin + Acetyl-CoA + CO2 + 2 H+ <=> 2 Oxidized ferredoxin + Pyruvate + CoA (R01196, EC 1.2.7.11). Catalysed by 2-oxoglutarate/2-oxoacid ferredoxin oxidoreductase subunit alpha: V3C34_05360; 2-oxoglutarate/2-oxoacid ferredoxin oxidoreductase subunit beta: V3C34_05355.
4) Enzyme N6-(dihydrolipoyl)lysine <=> Enzyme N6-(lipoyl)lysine. Enzyme N6-(dihydrolipoyl)lysine + NAD+ <=> Enzyme N6-(lipoyl)lysine + NADH + H+ (R07618, EC 1.8.1.4). Catalysed by dihydrolipoyl dehydrogenase: lpdA.

Glycolysis (Embden-Meyerhof pathway), glucose => pyruvate (module M00001, partly present)
1) alpha-D-Glucose => alpha-D-Glucose 6-phosphate. ATP + alpha-D-Glucose <=> ADP + alpha-D-Glucose 6-phosphate (R01786, EC 2.7.1.2). Catalysed by glucokinase: V3C34_09680.
2) alpha-D-Glucose 6-phosphate <=> D-Fructose 6-phosphate (R13199, EC 5.3.1.9). Catalysed by glucose-6-phosphate isomerase: V3C34_11365.
3) D-Fructose 6-phosphate => D-Fructose 1,6-bisphosphate. Reaction R00756 or R05805.
4) D-Fructose 1,6-bisphosphate <=> Glycerone phosphate + D-Glyceraldehyde 3-phosphate. Reaction R01068 (fbaA), as in step 7 of module M00003.
5) Glycerone phosphate <=> D-Glyceraldehyde 3-phosphate. Reaction R01015 (tpiA), as in step 6 of module M00003.
6) D-Glyceraldehyde 3-phosphate <=> 3-Phospho-D-glyceroyl phosphate. Reaction R01061 or R01063.
7) 3-Phospho-D-glyceroyl phosphate <=> 3-Phospho-D-glycerate. Reaction R01512.
8) 3-Phospho-D-glycerate <=> 2-Phospho-D-glycerate. Reaction R01518 (V3C34_04050), as in step 3 of module M00003.
9) 2-Phospho-D-glycerate <=> Phosphoenolpyruvate. Reaction R00658 (eno), as in step 2 of module M00003.
10) Phosphoenolpyruvate => Pyruvate. ATP + Pyruvate <=> ADP + Phosphoenolpyruvate (R00200, EC 2.7.1.40). Catalysed by pyruvate kinase: pyk (V3C34_11640).

Further reactions
* beta-D-Glucose => beta-D-Glucose 6-phosphate. ATP + beta-D-Glucose <=> ADP + beta-D-Glucose 6-phosphate (R01600, EC 2.7.1.2). Catalysed by glucokinase: V3C34_09680.
* alpha-D-Glucose 6-phosphate <=> beta-D-Glucose 6-phosphate (R02739, EC 5.3.1.9). Catalysed by glucose-6-phosphate isomerase: V3C34_11365.
* alpha-D-Glucose 6-phosphate <=> beta-D-Fructose 6-phosphate (R02740, EC 5.3.1.9). Catalysed by glucose-6-phosphate isomerase: V3C34_11365.
* Pyruvate <=> Phosphoenolpyruvate. ATP + Pyruvate + Orthophosphate <=> AMP + Phosphoenolpyruvate + Diphosphate (R00206, EC 2.7.9.1). Catalysed by pyruvate, orthophosphate dikinase: ppdK (V3C34_00970).
* Acetaldehyde <=> Acetate. Acetaldehyde + NADP+ + H2O <=> Acetate + NADPH + H+ (R00711, EC 1.2.1.-). Catalysed by aldehyde dehydrogenase: V3C34_00490.
* Ethanol <=> Acetaldehyde. Ethanol + NAD+ <=> Acetaldehyde + NADH + H+ (R00754, EC 1.1.1.1). Catalysed by alcohol dehydrogenase, propanol-preferring: V3C34_17220.
* D-Glucose 1-phosphate <=> alpha-D-Glucose 6-phosphate (R00959, EC 5.4.2.2). Catalysed by phosphoglucomutase: pgm (V3C34_00415).

Modules complete in this genome
* Glycolysis, core module involving three-carbon compounds (M00002)
* Gluconeogenesis, oxaloacetate => fructose-6P (M00003)
* Pyruvate oxidation, pyruvate => acetyl-CoA (M00307)
